A KEGG organism pathway
Organism: Bradyrhizobium genosp. P (Prokaryotes > Bacteria > Alphaproteobacteria > Bradyrhizobium)
Genes are placed on KEGG's reference pathway by orthology. The organism may not use every step.

Genes
  secY (ACP2YO_19335): (GenBank) preprotein translocase subunit SecY [K03076]
  secE (ACP2YO_19125): (GenBank) preprotein translocase subunit SecE [K03073]
  secG (ACP2YO_23465): (GenBank) preprotein translocase subunit SecG [K03075]
  secD (ACP2YO_23720): (GenBank) protein translocase subunit SecD [K03072]
  secF (ACP2YO_23725): (GenBank) protein translocase subunit SecF [K03074]
  yajC (ACP2YO_23715): (GenBank) preprotein translocase subunit YajC [K03210]
  yidC (ACP2YO_03605): (GenBank) membrane protein insertase YidC [K03217]
  ACP2YO_20960: DEAD/DEAH box helicase [K03070; EC 7.4.2.8]
  secA (ACP2YO_47090): (GenBank) preprotein translocase subunit SecA [K03070; EC 7.4.2.8]
  secB (ACP2YO_01140): (GenBank) protein-export chaperone SecB [K03071]
  ffh (ACP2YO_02155): (GenBank) signal recognition particle protein [K03106; EC 3.6.5.4]
  ffs (ACP2YO_03510): (GenBank) signal recognition particle sRNA small type [K01983]
  ftsY (ACP2YO_02230): (GenBank) signal recognition particle-docking protein FtsY [K03110]
  ACP2YO_23665: twin-arginine translocase TatA/TatE family subunit [K03116]
  tatB (ACP2YO_23670): (GenBank) Sec-independent protein translocase protein TatB [K03117]
  tatC (ACP2YO_23675): (GenBank) twin-arginine translocase subunit TatC [K03118]
  lepB (ACP2YO_19010): (GenBank) signal peptidase I [K03100; EC 3.4.21.89]
  lepB (ACP2YO_22215): (GenBank) signal peptidase I [K03100; EC 3.4.21.89]
  lepB (ACP2YO_45190): (GenBank) signal peptidase I [K03100; EC 3.4.21.89]
  lspA (ACP2YO_40455): (GenBank) signal peptidase II [K03101; EC 3.4.23.36]

The pathway described above: Protein export - Bradyrhizobium genosp. P
KEGG pathway bgep03060
Class: Genetic Information Processing > Folding, sorting and degradation

The protein export is the active transport of proteins from the cytoplasm to the exterior of the cell, or to the periplasmic compartment in Gram-negative bacteria. The sec dependent pathway is the general protein export system that transports newly synthesized proteins into or across the cell membrane. The translocation channel is formed from a conserved trimeric membrane protein complex, called the Sec61/SecY complex. The twin-arginine translocation (Tat) pathway is another protein transport system that transports folded proteins in bacteria, archaea, and chloroplasts. Many Tat systems comprise three functionally different membrane proteins, TatA, TatB, and TatC, but TatA and TatE seem to have overlapping functions, with TatA having by far the more important role.
